Pbr022669.1 targets
Pyrus bretschneideri, PlantRegMap

Method: promoter scan with the factor's binding motif, no further support

Genes with the motif in their promoter (87):
Pbr039972.1, Pbr041116.1, Pbr007718.1, Pbr019260.1, Pbr020913.1, Pbr006319.1, Pbr026108.1, Pbr022636.1, Pbr004436.1, Pbr012970.1, Pbr020781.1, Pbr029049.1, Pbr001944.1, Pbr042168.1, Pbr011434.1, Pbr009257.1, Pbr026131.1, Pbr007297.1, Pbr001741.1, Pbr010873.1, Pbr031290.1, Pbr022806.1, Pbr039412.1, Pbr002658.1, Pbr014500.1,
Pbr029262.1, Pbr027539.1, Pbr003347.1, Pbr012525.1, Pbr005597.1, Pbr034262.2, Pbr024063.1, Pbr041923.1, Pbr019790.1, Pbr041745.1, Pbr016660.2, Pbr040804.1, Pbr009246.1, Pbr028975.1, Pbr020557.1, Pbr025436.1, Pbr015536.1, Pbr002910.1, Pbr002631.1, Pbr003452.1, Pbr014474.1, Pbr002287.1, Pbr034886.1, Pbr035927.1, Pbr009000.1,
Pbr001930.1, Pbr012832.1, Pbr018625.1, Pbr029482.1, Pbr024744.1, Pbr041743.1, Pbr019082.1, Pbr002664.1, Pbr011369.1, Pbr028502.1, Pbr012988.1, Pbr014499.1, Pbr019628.1, Pbr017314.1, Pbr030456.1, Pbr013445.1, Pbr020249.1, Pbr025263.1, Pbr001272.1, Pbr006841.1, Pbr013413.1, Pbr012630.1, Pbr005047.2, Pbr029460.1, Pbr042289.1,
Pbr011931.1, Pbr002789.1, Pbr032892.1, Pbr020027.1, Pbr002365.1, Pbr032333.1, Pbr020138.1, Pbr035772.1, Pbr018108.1, Pbr021899.1, Pbr019713.1, Pbr012526.1
